A KEGG organism pathway
Organism: Nocardiopsis akebiae (Prokaryotes > Bacteria > Actinomycetota > Nocardiopsis)
Genes are placed on KEGG's reference pathway by orthology. The organism may not use every step.

## Interactions and regulation (reference wiring, genes placed by orthology)
Key: -> activation, -| inhibition, => induced expression, =| repressed expression, --- binding, -+- dissociation, ..> indirect effect, -/- lost interaction, ... state change.
Orthophosphate is linked to the complex of pstB/KGD83_03115 [pstB] + pstA + pstC + pstS (relation type not given)
Orthophosphoric monoester is linked to the complex of phnC + phnE + KGD83_08795 [phnD] (relation type not given)
Lipopolysaccharide is linked to KGD83_05860 [wzm] (relation type not given)
Alkanesulfonate is linked to the complex of KGD83_17665 [ssuB] + KGD83_17670 [ssuC] (relation type not given)
Lipo-oligosaccharide is linked to the complex of KGD83_25250 [nodI] + KGD83_25245 [nodJ] (relation type not given)
Hemine is linked to the complex of KGD83_07435 [hrtA] + KGD83_07440 [hrtB] (relation type not given)
Oleandomycin is linked to the complex of KGD83_11125 [oleC4] + KGD83_11120 [oleC5] (relation type not given)
Fe3+ is linked to the complex of KGD83_07745 [afuC] + KGD83_07750 [afuB] + KGD83_07755 [afuA] (relation type not given)
Molybdate is linked to the complex of KGD83_12870 [modC] + KGD83_12865 [modB] + modA (relation type not given)
L-Glutamate is linked to the complex of KGD83_22355 [gluA] + KGD83_22370 [gluD] + KGD83_22365 [gluC] + KGD83_03010 [gluB]/KGD83_22360 [gluB] (relation type not given)
2-Aminoethylphosphonate is linked to the complex of KGD83_06130 [phnV] + KGD83_06120 [phnT] + KGD83_06135 [phnS] + KGD83_06125 [phnU] (relation type not given)
Ciprofloxacin/Norfloxacin/Moxifloxacin is linked to the complex of KGD83_17480 [fluoroquinolone transport system ATP-binding protein] + KGD83_17475 [fluoroquinolone transport system permease protein] (relation type not given)
Maltose/Maltodextrin is linked to the complex of ugpC/KGD83_16020 [msmX] + KGD83_22260 [malF] + KGD83_22255 [malE] (relation type not given)
Betaine/Choline/L-Proline is linked to the complex of KGD83_02420 [proV] + KGD83_02425 [proW] + KGD83_02430 [proX] (relation type not given)
Betaine/Choline/L-Proline is linked to the complex of KGD83_23820 [opuA] + KGD83_23810 [opuBD] + KGD83_23805 [opuC] (relation type not given)
Galactose oligosaccharide/Cyclomaltodextrin/Maltodextrin is linked to the complex of ugpC/KGD83_16020 [msmX] + KGD83_22265 [ganQ] (relation type not given)
L-Valine/L-Leucine/L-Isoleucine is linked to the complex of KGD83_02160 [livF]/KGD83_09820 [livF] + KGD83_02155 [livG]/KGD83_09815 [livG] + KGD83_02170 [livM]/KGD83_09810 [livM] + KGD83_02165 [livH]/KGD83_09805 [livH] + KGD83_02175 [livK]/KGD83_11605 [livK]/KGD83_20815 [livK] (relation type not given)
Melibiose/Raffinose/Isomaltotriose is linked to ugpC/KGD83_16020 [msmX] (relation type not given)
Mannitol/D-Sorbitol is linked to the complex of ugpC/KGD83_16020 [msmX] + KGD83_05225 [smoG] + KGD83_05230 [smoF] + KGD83_05235 [smoE] (relation type not given)
D-Methionine is linked to the complex of KGD83_21580 [metN] + KGD83_21575 [metI] + KGD83_18900 [metQ]/KGD83_21570 [metQ] (relation type not given)
Sucrose/Maltose/alpha,alpha-Trehalose is linked to ugpC/KGD83_16020 [msmX] (relation type not given)
Aldotetraouronic acid is linked to the complex of KGD83_27405 [lplC] + KGD83_27400 [lplB] + KGD83_27395 [lplA] (relation type not given)
alpha,alpha-Trehalose/Maltose is linked to the complex of KGD83_08320 [thuG] + KGD83_08315 [thuF] + KGD83_08310 [thuE] (relation type not given)
Glutathione is linked to the complex of KGD83_02460 [gsiA]/KGD83_23090 [gsiA] + KGD83_02455 [gsiD]/KGD83_23095 [gsiD] + KGD83_02450 [gsiC]/KGD83_23100 [gsiC] + KGD83_02445 [gsiB]/KGD83_23085 [gsiB] (relation type not given)
Cellobiose is linked to ugpC/KGD83_16020 [msmX] (relation type not given)
alpha-1,5-L-Arabinobiose/alpha-1,5-L-Arabinotriose/alpha-1,5-L-Arabinotetraose is linked to ugpC/KGD83_16020 [msmX] (relation type not given)
Chitobiose is linked to the complex of KGD83_08430 [dasC]/KGD83_22420 [dasC] + KGD83_08420 [dasB]/KGD83_22415 [dasB] + KGD83_08415 [dasA]/KGD83_22410 [dasA] + ugpC/KGD83_16020 [msmX] (relation type not given)
Xylobiose is linked to the complex of KGD83_13855 [bxlG] + KGD83_13865 [bxlE] (relation type not given)
Manganese is linked to the complex of KGD83_14820 [mntA] + KGD83_14815 [mntB] + KGD83_14825 [mntC] (relation type not given)
Coelichelin/Fe-enterobactin is linked to the complex of KGD83_05140 [fagD] group (KGD83_05140 [fagD], KGD83_10950 [fagD], KGD83_14000 [fagD], KGD83_14505 [fagD], KGD83_17885 [fagD]) + KGD83_10955 [fepD] group (KGD83_10955 [fepD], KGD83_13340 [fepD], KGD83_13995 [fepD], KGD83_14510 [fepD]) + KGD83_10965 [fepC]/KGD83_13985 [fepC]/KGD83_14520 [fepC] + KGD83_10960 [fepG] group (KGD83_10960 [fepG], KGD83_13335 [fepG], KGD83_13990 [fepG], KGD83_14515 [fepG]) (relation type not given)
Fe(III)hydroxamate is linked to the complex of KGD83_13215 [fhuD] + KGD83_13220 [fhuB] + KGD83_13210 [fhuC] (relation type not given)
D-Glucose/D-Mannose is linked to the complex of ugpC/KGD83_16020 [msmX] + KGD83_11695 [gtsC] + KGD83_11690 [gtsB] + KGD83_11685 [gtsA] (relation type not given)
Adenosine/Inosine/Uridine is linked to the complex of KGD83_09420 [bmpA] + KGD83_09435 [nupC] + KGD83_09425 [nupA] + KGD83_09430 [nupB] (relation type not given)
Zinc cation is linked to the complex of KGD83_22045 [znuC] + KGD83_22050 [znuB] + KGD83_23150 [znuA] (relation type not given)
D-Xylose is linked to the complex of KGD83_11335 [xylG] + KGD83_11340 [xylH] + KGD83_11330 [xylF] (relation type not given)
AI-2/D-Ribose/D-Xylose is linked to the complex of KGD83_04985 [rbsA] + KGD83_04975 [rbsC]/KGD83_04980 [rbsC] + KGD83_04970 [rbsB] (relation type not given)
Biotin is linked to the complex of KGD83_23230 [bioN] + KGD83_23235 [bioM] + KGD83_23240 [bioY] (relation type not given)
D-Rhamnose is linked to the complex of KGD83_14045 [rhaT] + KGD83_14055 [rhaQ] + KGD83_14050 [rhaP] + rhaS (relation type not given)
Biotin is linked to the complex of KGD83_24565 [ecfT] + KGD83_23240 [bioY] (relation type not given)

## Genes
KGD83_00950: ABC-F family ATP-binding cassette domain-containing protein [K18230]
KGD83_02155: ABC transporter ATP-binding protein [K01995]
KGD83_02160: ABC transporter ATP-binding protein [K01996]
KGD83_02165: branched-chain amino acid ABC transporter permease [K01997]
KGD83_02170: branched-chain amino acid ABC transporter permease [K01998]
KGD83_02175: ABC transporter substrate-binding protein [K01999]
KGD83_02420: betaine/proline/choline family ABC transporter ATP-binding protein [K02000; EC 7.6.2.9]
KGD83_02425: ABC transporter permease subunit [K02001]
KGD83_02430: glycine betaine ABC transporter substrate-binding protein [K02002]
KGD83_02445: ABC transporter family substrate-binding protein [K13889]
KGD83_02450: ABC transporter permease [K13890]
KGD83_02455: ABC transporter permease [K13891]
KGD83_02460: ABC transporter ATP-binding protein [K13892]
KGD83_03010: glutamate ABC transporter substrate-binding protein [K10005]
KGD83_03115: phosphate ABC transporter ATP-binding protein [K02036; EC 7.3.2.1]
pstA (KGD83_03120): phosphate ABC transporter permease PstA [K02038]
pstC (KGD83_03125): phosphate ABC transporter permease subunit PstC [K02037]
KGD83_04970: substrate-binding domain-containing protein [K10439]
KGD83_04975: ABC transporter permease [K10440]
KGD83_04980: ABC transporter permease [K10440]
KGD83_04985: sugar ABC transporter ATP-binding protein [K10441; EC 7.5.2.7]
KGD83_05140: ABC transporter substrate-binding protein [K25286]
KGD83_05170: ABC transporter permease [K20461]
KGD83_05175: ABC transporter permease [K20460]
KGD83_05180: ABC transporter ATP-binding protein [K20459]
KGD83_05225: carbohydrate ABC transporter permease [K10229]
KGD83_05230: sugar ABC transporter permease [K10228]
KGD83_05235: sugar ABC transporter substrate-binding protein [K10227]
KGD83_05860: ABC transporter permease [K09690]
KGD83_06120: ABC transporter ATP-binding protein [K11084]
KGD83_06125: 2-aminoethylphosphonate ABC transporter permease subunit [K11083]
KGD83_06130: ABC transporter permease subunit [K11082]
KGD83_06135: 2-aminoethylphosphonate ABC transporter substrate-binding protein [K11081]
ftsE (KGD83_06600): cell division ATP-binding protein FtsE [K09812]
ftsX (KGD83_06605): permease-like cell division protein FtsX [K09811]
KGD83_07435: ABC transporter ATP-binding protein [K09814; EC 7.6.2.-]
KGD83_07440: ABC transporter permease [K09813]
KGD83_07745: ABC transporter ATP-binding protein [K02010; EC 7.2.2.7]
KGD83_07750: iron ABC transporter permease [K02011]
KGD83_07755: extracellular solute-binding protein [K02012]
KGD83_08310: ABC transporter substrate-binding protein [K10236]
KGD83_08315: sugar ABC transporter permease [K10237]
KGD83_08320: carbohydrate ABC transporter permease [K10238]
KGD83_08415: sugar ABC transporter substrate-binding protein [K17329]
KGD83_08420: sugar ABC transporter permease [K17330]
KGD83_08430: carbohydrate ABC transporter permease [K17331]
KGD83_08795: phosphate/phosphite/phosphonate ABC transporter substrate-binding protein [K02044]
phnC (KGD83_08800): phosphonate ABC transporter ATP-binding protein [K02041; EC 7.3.2.2]
phnE (KGD83_08805): phosphonate ABC transporter, permease protein PhnE [K02042]
KGD83_09420: BMP family ABC transporter substrate-binding protein [K07335]
KGD83_09425: ABC transporter ATP-binding protein [K23537]
KGD83_09430: ABC transporter permease [K23535]
KGD83_09435: ABC transporter permease [K23536]
KGD83_09805: branched-chain amino acid ABC transporter permease [K01997]
KGD83_09810: branched-chain amino acid ABC transporter permease [K01998]
KGD83_09815: ABC transporter ATP-binding protein [K01995]
KGD83_09820: ABC transporter ATP-binding protein [K01996]
KGD83_10950: iron-siderophore ABC transporter substrate-binding protein [K25286]
KGD83_10955: iron chelate uptake ABC transporter family permease subunit [K23186]
KGD83_10960: iron chelate uptake ABC transporter family permease subunit [K23187]
KGD83_10965: ABC transporter ATP-binding protein [K23188; EC 7.2.2.17, 7.2.2.-]
KGD83_11120: ABC transporter permease [K18233]
KGD83_11125: ATP-binding cassette domain-containing protein [K18232]
KGD83_11330: sugar ABC transporter substrate-binding protein [K10543]
KGD83_11335: sugar ABC transporter ATP-binding protein [K10545; EC 7.5.2.10]
KGD83_11340: sugar ABC transporter permease [K10544]
KGD83_11605: ABC transporter substrate-binding protein [K01999]
KGD83_11685: carbohydrate ABC transporter substrate-binding protein [K17315]
KGD83_11690: sugar ABC transporter permease [K17316]
KGD83_11695: carbohydrate ABC transporter permease [K17317]
KGD83_12725: ABC-F family ATP-binding cassette domain-containing protein [K18230]
modA (KGD83_12860): molybdate ABC transporter substrate-binding protein [K02020]
KGD83_12865: ABC transporter permease [K02018]
KGD83_12870: ABC transporter ATP-binding protein [K02017; EC 7.3.2.5]
KGD83_13210: ABC transporter ATP-binding protein [K10829; EC 7.2.2.16]
KGD83_13215: iron-siderophore ABC transporter substrate-binding protein [K23227]
KGD83_13220: iron ABC transporter permease [K23228]
KGD83_13335: iron chelate uptake ABC transporter family permease subunit [K23187]
KGD83_13340: iron ABC transporter permease [K23186]
KGD83_13855: carbohydrate ABC transporter permease [K17328]
KGD83_13865: extracellular solute-binding protein [K17326]
KGD83_13985: ABC transporter ATP-binding protein [K23188; EC 7.2.2.17, 7.2.2.-]
KGD83_13990: iron ABC transporter permease [K23187]
KGD83_13995: iron ABC transporter permease [K23186]
KGD83_14000: iron-siderophore ABC transporter substrate-binding protein [K25286]
KGD83_14045: sugar ABC transporter ATP-binding protein [K10562; EC 7.5.2.-]
KGD83_14050: ABC transporter permease [K10560]
KGD83_14055: ABC transporter permease [K10561]
rhaS (KGD83_14060): rhamnose ABC transporter substrate-binding protein [K10559]
pstS (KGD83_14205): phosphate ABC transporter substrate-binding protein PstS [K02040]
KGD83_14505: ABC transporter substrate-binding protein [K25286]
KGD83_14510: iron chelate uptake ABC transporter family permease subunit [K23186]
KGD83_14515: iron chelate uptake ABC transporter family permease subunit [K23187]
KGD83_14520: ABC transporter ATP-binding protein [K23188; EC 7.2.2.17, 7.2.2.-]
KGD83_14755: ABC-F family ATP-binding cassette domain-containing protein [K18230]
KGD83_14815: metal ABC transporter permease [K11602]
KGD83_14820: metal ABC transporter ATP-binding protein [K11603; EC 7.2.2.5]
KGD83_14825: metal ABC transporter substrate-binding protein [K11601]
KGD83_16020: ABC transporter ATP-binding protein [K10112; EC 7.5.2.-]
KGD83_17475: hypothetical protein [K16905, K16906]
KGD83_17480: ABC transporter ATP-binding protein [K16907; EC 7.6.2.-]
KGD83_17665: ABC transporter ATP-binding protein [K15555; EC 7.6.2.14]
KGD83_17670: ABC transporter permease [K15554]
KGD83_17885: iron-siderophore ABC transporter substrate-binding protein [K25286]
ugpC (KGD83_18175): sn-glycerol-3-phosphate ABC transporter ATP-binding protein UgpC [K10112; EC 7.5.2.-]
KGD83_18900: metal ABC transporter substrate-binding protein [K02073]
KGD83_18980: ABC transporter permease [K23546]
KGD83_18985: sugar ABC transporter ATP-binding protein [K23547]
KGD83_18990: substrate-binding domain-containing protein [K23545]
KGD83_20815: ABC transporter substrate-binding protein [K01999]
KGD83_21570: metal ABC transporter substrate-binding protein [K02073]
KGD83_21575: ABC transporter permease [K02072]
KGD83_21580: ATP-binding cassette domain-containing protein [K02071]
KGD83_21955: sugar ABC transporter permease [K10547]
KGD83_21960: sugar ABC transporter ATP-binding protein [K10548; EC 7.5.2.-]
KGD83_21965: sugar-binding protein [K10546]
KGD83_22045: ABC transporter ATP-binding protein [K09817; EC 7.2.2.20]
KGD83_22050: metal ABC transporter permease [K09816]
KGD83_22255: maltose ABC transporter substrate-binding protein [K10108]
KGD83_22260: ABC transporter permease subunit [K10109]
KGD83_22265: sugar ABC transporter permease [K15772]
KGD83_22355: amino acid ABC transporter ATP-binding protein [K10008; EC 7.4.2.1]
KGD83_22360: glutamate ABC transporter substrate-binding protein [K10005]
KGD83_22365: amino acid ABC transporter permease [K10006]
KGD83_22370: amino acid ABC transporter permease [K10007]
KGD83_22410: extracellular solute-binding protein [K17329]
KGD83_22415: sugar ABC transporter permease [K17330]
KGD83_22420: carbohydrate ABC transporter permease [K17331]
KGD83_23085: ABC transporter family substrate-binding protein [K13889]
KGD83_23090: ABC transporter ATP-binding protein [K13892]
KGD83_23095: ABC transporter permease [K13891]
KGD83_23100: ABC transporter permease [K13890]
KGD83_23150: zinc ABC transporter substrate-binding protein [K09815]
KGD83_23230: energy-coupling factor transporter transmembrane protein EcfT [K16783]
KGD83_23235: ABC transporter ATP-binding protein [K16784; EC 7.6.2.-]
KGD83_23240: biotin transporter BioY [K03523]
KGD83_23805: ABC transporter substrate-binding protein [K05845]
KGD83_23810: ABC transporter permease [K05846]
KGD83_23820: ABC transporter ATP-binding protein [K05847; EC 7.6.2.9]
KGD83_24565: energy-coupling factor transporter transmembrane protein EcfT [K16785]
cydD (KGD83_24840): thiol reductant ABC exporter subunit CydD [K16013]
cydC (KGD83_24845): thiol reductant ABC exporter subunit CydC [K16012]
KGD83_25245: ABC transporter permease [K09694]
KGD83_25250: ABC transporter ATP-binding protein [K09695]
KGD83_27395: extracellular solute-binding protein [K17318]
KGD83_27400: sugar ABC transporter permease [K17319]
KGD83_27405: carbohydrate ABC transporter permease [K17320]
pstB (KGD83_28080): phosphate ABC transporter ATP-binding protein [K02036; EC 7.3.2.1]
pstS (KGD83_28090): phosphate ABC transporter substrate-binding protein PstS [K02040]
pstC (KGD83_28095): phosphate ABC transporter permease subunit PstC [K02037]
pstA (KGD83_28100): phosphate ABC transporter permease PstA [K02038]

## Compounds on the reference map, across all species
Orthophosphate; L-Glutamate; D-Glucose; Heme; Manganese; Glycine; Zinc cation; L-Alanine; L-Lysine; L-Aspartate; Glutathione; Sulfate; L-Arginine; L-Glutamine; L-Serine; Copper; L-Ornithine; L-Phenylalanine; Urea; Nitrite; Sucrose; sn-Glycerol 3-phosphate; D-Fructose; Oligopeptide; Dipeptide; Choline; Glycerol; Biotin; D-Ribose; L-Leucine; Putrescine; L-Histidine; myo-Inositol; N-Acetyl-D-glucosamine; L-Proline; L-Amino acid; D-Mannose; Cobalt ion; D-Xylose; L-Valine; Cellobiose; L-Threonine; Maltose; Adenosine; Lactose; Nitrate; Taurine; Riboflavin; L-Arabinose; HCO3-; Nickel; Inosine; Uridine; Spermidine; Thiosulfate; Deoxyguanosine; D-Galacturonate; Lipopolysaccharide; Thiamine; Xylitol; Guanosine; Mannitol; L-Isoleucine; 5-Aminolevulinate; Pectate; Cytidine; Carnitine; L-Cystine; Raffinose; Erythritol; Deoxyuridine; Deoxyadenosine; Betaine; D-Sorbitol; D-Methionine; Phospholipid; Deoxycytidine; Choline sulfate; Cyclomaltodextrin; alpha,alpha-Trehalose; Orthophosphoric monoester; Hydroxyproline; Inositol 1-phosphate; 4-Trimethylammoniobutanoate; 4-Amino-5-hydroxymethyl-2-methylpyrimidine; Sodium cation; Cyanate; D-Allose; Phthalate; Xylobiose; Bacitracin; Chitobiose; Nopaline; D-Rhamnose; Xanthosine; Lipoprotein; Maltotriose; Maltodextrin; Oleandomycin; Isomaltotriose; Digalacturonate; 2-Aminoethylphosphonate; Galactose oligosaccharide; Methyl beta-D-galactoside; (E)-4-(Trimethylammonio)but-2-enoate; Octopine; Ciprofloxacin; Melibiose; Deoxyinosine; Vitamin B12; Fe(III)hydroxamate; Fe(III)dicitrate; Fe-enterobactin; Molybdate; Norfloxacin; Capsular polysaccharide; Lipo-oligosaccharide; Teichoic acid; Hemine; Sparfloxacin; Moxifloxacin; Polymyxin B; Colistin sulfate; Fe2+; Fe3+; Alkanesulfonate; Coelichelin; AI-2; Mannopine; Nickel(2+); N-Formyl-4-amino-5-aminomethyl-2-methylpyrimidine; alpha-1,5-L-Arabinobiose; alpha-1,5-L-Arabinotriose; alpha-1,5-L-Arabinotetraose; Aldotetraouronic acid; Tungstate; D-Galactofuranose; S-Methyl-L-cysteine; Maltotetraose

This pathway is ABC transporters - Nocardiopsis akebiae.
KEGG pathway nake02010
Class: Environmental Information Processing > Membrane transport

The ATP-binding cassette (ABC) transporters form one of the largest known protein families, and are widespread in bacteria, archaea, and eukaryotes. They couple ATP hydrolysis to active transport of a wide variety of substrates such as ions, sugars, lipids, sterols, peptides, proteins, and drugs. The structure of a prokaryotic ABC transporter usually consists of three components; typically two integral membrane proteins each having six transmembrane segments, two peripheral proteins that bind and hydrolyze ATP, and a periplasmic (or lipoprotein) substrate-binding protein. Many of the genes for the three components form operons as in fact observed in many bacterial and archaeal genomes. On the other hand, in a typical eukaryotic ABC transporter, the membrane spanning protein and the ATP-binding protein are fused, forming a multi-domain protein with the membrane-spanning domain (MSD) and the nucleotide-binding domain (NBD).
